One subsystem of Nitrospiraceae bacterium isolate NOB01 (Dengtongchu/Genome-metabolic-model), a genome-scale metabolic model of Nitrospiraceae bacterium: 12 reactions and 13 genes.
The model file names no subsystems; reactions are grouped by the subsystem or pathway that their identifiers have in BiGG, VMH, KEGG or MetaCyc, so a group may be only a fragment of its pathway.

1. 3-HYDROXYBUTYRATE-DEHYDROGENASE-RXN, EC 1.1.1.30
   (R)-3-Hydroxybutanoate + NAD+ <-> Acetoacetate + H+ + NADH  (cytosol)
   Genes: MEX5215010_1 or MEX5215775_1
   Rhea 20521, 20522; KEGG R01361; MetaNetX MNXR96232

2. R R  butanediol dehydrogenase, EC 1.1.1.4
   R R 2 3 Butanediol + NAD+ <-> R Acetoin + H+ + NADH  (cytosol)
   Genes: MEX5215145_1
   MetaNetX MNXR96327

3. Acetoin dehydrogenase, EC 1.1.1.303
   R Acetoin + NAD+ -> Diacetyl + H+ + NADH  (cytosol)
   Genes: MEX5215428_1
   Rhea 22900, 22901; KEGG R02855; MetaNetX MNXR95419

4. ACTD_1
   Diacetyl + NADH + H+ -> R Acetoin + NAD+  (cytosol)
   Genes: MEX5214111_1

5. Acetoin dehydrogenase
   R Acetoin + NADP+ -> Diacetyl + H+ + NADPH  (cytosol)
   Genes: MEX5215428_1
   KEGG R02856; MetaNetX MNXR95421

6. SAOR
   Diacetyl + NADH + H+ -> S-acetoin + NAD+  (cytosol)
   Genes: MEX5214111_1

7. AAAN
   Acetaldehyde + Acetyl-CoA + H+ + NADH <-> S-acetoin + CoA + NAD+  (cytosol)
   Genes: MEX5215572_1 and MEX5215620_1 and MEX5215621_1

8. Butanol synthase, EC 1.1.1.-
   Butanal + H+ + NADH <-> 1-Butanol + NAD+  (cytosol)
   Genes: MEX5213704_1 or MEX5215210_1 or MEX5215404_1
   Rhea 33199, 33200; KEGG R03544; MetaNetX MNXR95728

9. Butyrate kinase, EC 2.7.2.7
   ATP + Butyrate (n-C4:0) <-> ADP + Butanoyl phosphate  (cytosol)
   MetaNetX MNXR96349

10. Phosphate butyryltransferase, EC 2.3.1.19
   Butanoyl-CoA + Phosphate <-> Butanoyl phosphate + CoA  (cytosol)
   Genes: MEX5215703_1
   Rhea 20892, 20893; KEGG R01174; MetaNetX MNXR102390

11. HCO3 equilibration reaction, EC 4.2.1.1
   CO2 + H2O <-> H+ + Bicarbonate  (cytosol)
   Genes: none (spontaneous)
   Rhea 10748, 10749; KEGG R00132, R10092; MetaNetX MNXR100482

12. HMGL_2
   Hydroxymethylglutaryl CoA -> Acetoacetate + Acetyl-CoA  (cytosol)
   Genes: MEX5215613_1

Subsystem: Butanoate metabolism